Photosynthesis > photophosphorylation > photosystem II > PS-II complex > reaction center complex > cytochrome b559 heterodimer > component beta/PsbF
Manihot esculenta, MapMan bin assignment (MapMan store resource 540)

Identifier: 1.1.1.2.1.5.2
Parent bin: Photosynthesis > photophosphorylation > photosystem II > PS-II complex > reaction center complex > cytochrome b559 heterodimer

Genes assigned to this bin (1):
- psbF (photosystem II protein VI)
